Pectin degradation in Bordetella genomosp. 4

Class: Glycan metabolism. Proteins placed by automatic annotation (unreviewed entries).

Other members. Genes: CAL20_21195 (A0A261TS52)
